Purine biosynthesis in Halostagnicola larsenii XH-48

Genome GCF_000517625.1 (Euryarchaeota); 17 of 20 orthologous groups present.

- PurF, Glutamine phosphoribosylpyrophosphate amidotransferase (COG0034; EC 2.4.2.14): HALLA_RS09585 (WP_049954067.1, 490 aa)
  5-phospho-beta-D-ribosylamine + L-glutamate + diphosphate = 5-phospho-alpha-D-ribose 1-diphosphate + L-glutamine + H2O
- PurD, Phosphoribosylamine-glycine ligase (COG0151; EC 6.3.4.13): HALLA_RS06165 (WP_049952563.1, 447 aa)
  5-phospho-beta-D-ribosylamine + glycine + ATP = N(1)-(5-phospho-beta-D-ribosyl)glycinamide + ADP + phosphate + H(+)
- PurU, Formyltetrahydrofolate hydrolase (COG0788; EC 3.5.1.10): HALLA_RS01865 (WP_049951793.1, 315 aa), HALLA_RS18205 (WP_049954891.1, 316 aa)
  (6R)-10-formyltetrahydrofolate + H2O = (6S)-5,6,7,8-tetrahydrofolate + formate + H(+)
- PurL1, Phosphoribosylformylglycinamidine (FGAM) synthase, synthetase domain (COG0046; EC 6.3.5.3): HALLA_RS06275 (WP_049952582.1, 739 aa)
  N(2)-formyl-N(1)-(5-phospho-beta-D-ribosyl)glycinamide + L-glutamine + ATP + H2O = 2-formamido-N(1)-(5-O-phospho-beta-D-ribosyl)acetamidine + L-glutamate + ADP + phosphate + H(+)
- PurL2, Phosphoribosylformylglycinamidine (FGAM) synthase, glutamine amidotransferase domain (COG0047; EC 6.3.5.3): HALLA_RS01855 (WP_049951791.1, 226 aa)
  N(2)-formyl-N(1)-(5-phospho-beta-D-ribosyl)glycinamide + L-glutamine + ATP + H2O = 2-formamido-N(1)-(5-O-phospho-beta-D-ribosyl)acetamidine + L-glutamate + ADP + phosphate + H(+)
- PurS, Phosphoribosylformylglycinamidine (FGAM) synthase, PurS subunit (COG1828; EC 6.3.5.3): HALLA_RS01860 (WP_049951792.1, 84 aa)
  N(2)-formyl-N(1)-(5-phospho-beta-D-ribosyl)glycinamide + L-glutamine + ATP + H2O = 2-formamido-N(1)-(5-O-phospho-beta-D-ribosyl)acetamidine + L-glutamate + ADP + phosphate + H(+)
- PurM, Phosphoribosylaminoimidazole (AIR) synthetase (COG0150; EC 6.3.3.1): HALLA_RS06145 (WP_049952559.1, 336 aa)
  2-formamido-N(1)-(5-O-phospho-beta-D-ribosyl)acetamidine + ATP = 5-amino-1-(5-phospho-beta-D-ribosyl)imidazole + ADP + phosphate + H(+)
- PurK, Phosphoribosylaminoimidazole carboxylase (NCAIR synthetase) (COG0026; EC 6.3.4.18): HALLA_RS04075 (WP_157231318.1, 443 aa)
  5-amino-1-(5-phospho-beta-D-ribosyl)imidazole + hydrogencarbonate + ATP = 5-carboxyamino-1-(5-phospho-D-ribosyl)imidazole + ADP + phosphate + 2 H(+)
- PurE, Phosphoribosylcarboxyaminoimidazole (NCAIR) mutase (COG0041; EC 5.4.99.18): HALLA_RS04070 (WP_049952195.1, 212 aa)
  5-carboxyamino-1-(5-phospho-D-ribosyl)imidazole + H(+) = 5-amino-1-(5-phospho-D-ribosyl)imidazole-4-carboxylate
- PurC, Phosphoribosylaminoimidazole-succinocarboxamide (SAICAR) synthase (COG0152; EC 6.3.2.6): HALLA_RS01900 (WP_049951799.1, 339 aa)
  5-amino-1-(5-phospho-D-ribosyl)imidazole-4-carboxylate + L-aspartate + ATP = (2S)-2-[5-amino-1-(5-phospho-beta-D-ribosyl)imidazole-4-carboxamido]succinate + ADP + phosphate + 2 H(+)
- PurB, Adenylosuccinate lyase (COG0015; EC 4.3.2.2): HALLA_RS03545 (WP_049952096.1, 462 aa)
  (1) N(6)-(1,2-dicarboxyethyl)-AMP = fumarate + AMP. (2) (2S)-2-[5-amino-1-(5-phospho-beta-D-ribosyl)imidazole-4-carboxamido]succinate = 5-amino-1-(5-phospho-beta-D-ribosyl)imidazole-4-carboxamide + fumarate
- PurH, Phosphoribosylaminoimidazolecarboxamide formyltransferase (AICAR transformylase) (COG0138; EC 2.1.2.3): HALLA_RS03540 (WP_049952095.1, 545 aa)
  (6R)-10-formyltetrahydrofolate + 5-amino-1-(5-phospho-beta-D-ribosyl)imidazole-4-carboxamide = 5-formamido-1-(5-phospho-D-ribosyl)imidazole-4-carboxamide + (6S)-5,6,7,8-tetrahydrofolate
- PurO, Archaeal IMP cyclohydrolase (COG3363; EC 3.5.4.10): HALLA_RS13815 (WP_049953901.1, 196 aa)
  IMP + H2O = 5-formamido-1-(5-phospho-D-ribosyl)imidazole-4-carboxamide
- PurA, Adenylosuccinate synthase (COG0104; EC 6.3.4.4): HALLA_RS04815 (WP_049952316.1, 454 aa)
  IMP + L-aspartate + GTP = N(6)-(1,2-dicarboxyethyl)-AMP + GDP + phosphate + 2 H(+)
- GuaB, IMP dehydrogenase/GMP reductase (COG0516; EC 1.1.1.205): HALLA_RS09030 (WP_049953044.1, 500 aa)
  IMP + NAD(+) + H2O = XMP + NADH + H(+)
- GuaA1, GMP synthase, glutamine amidotransferase domain (COG0518; EC 6.3.5.2): HALLA_RS05365 (WP_049952420.1, 184 aa), HALLA_RS13940 (WP_049953921.1, 239 aa)
  XMP + L-glutamine + ATP + H2O = GMP + L-glutamate + AMP + diphosphate + 2 H(+)
- GuaA2, GMP synthase, PP-ATPase domain/subunit (COG0519; EC 6.3.5.2): HALLA_RS03775 (WP_049952139.1, 305 aa)
  XMP + L-glutamine + ATP + H2O = GMP + L-glutamate + AMP + diphosphate + 2 H(+)
Not found in this genome: PurN (COG0299), PurT (COG0027), PurP (COG1759)
